Molybdenum cofactor biosynthesis

Organism: Xenopus tropicalis
Source: Reactome R-XTR-947581; GO: molybdopterin cofactor biosynthetic process (GO:0032324)

Inferred computationally, by protein orthology, from the curated human pathway; names of forms and residue numbers follow that pathway's proteins.

Parent pathway: Metabolism of water-soluble vitamins and cofactors

Evidence (PubMed): 16261263, 19675644

Steps (the source gives no order):

1. PXLP-K198-NFS1 transfers sulfur from cysteine onto MOCS3
Inputs: MOCS3:Zn2+ (red.) + L-Cys
Outputs: L-Ala + MOCS3-S-S(1-):Zn2+
Location: cytosol
Catalyst: PXLP-K198-NFS1-2 dimer, cysteine desulfurase activity (EC 2.8.1.7)
Where:
  MOCS3:Zn2+ (red.) = complex of MOCS3, Zn2+
  L-Cys = L-cysteine zwitterion
  L-Ala = L-alanine zwitterion
  MOCS3-S-S(1-):Zn2+ = complex of CysS452-MOCS3 (mocs3), Zn2+
  CysS452-MOCS3 (mocs3): with L-cysteine persulfide at 412
  PXLP-K198-NFS1-2 dimer = complex of 2 PXLP-K198-NFS1-2
  PXLP-K198-NFS1-2: with N6-pyridoxal phosphate-L-lysine at 198
Evidence (PubMed): 18650437

2. Cyclisation of GTP to precursor Z
Inputs: GTP + H2O + SAM
Outputs: PPi + dADE + Precursor Z + L-Met
Location: cytosol
Catalyst: holo-MOCS1, S-adenosyl-L-methionine binding
Where:
  SAM = S-adenosyl-L-methionine zwitterion
  dADE = 5'-deoxyadenosine
  L-Met = L-methionine zwitterion
  holo-MOCS1 = complex of mocs1, MOCS1-1, 2 (4Fe-4S)(2+)
  (4Fe-4S)(2+) = tetra-mu3-sulfido-tetrairon(2+)
Evidence (PubMed): 11891227, 15180982

Participating genes (3): mocs1, mocs3, nfs1